# Fatty acid biosynthesis - Kerstersia gyiorum
KEGG pathway kgy00061
Organism: Kerstersia gyiorum (Prokaryotes > Bacteria > Betaproteobacteria > Kerstersia)
Genes are placed on KEGG's reference pathway by orthology. The organism may not use every step.
Class: Metabolism > Lipid metabolism

## Fatty acid biosynthesis, elongation (module M00083, complete in this genome)
1. Acetyl-[acyl-carrier protein] + Malonyl-[acyl-carrier protein] => Acetoacetyl-[acp]. Acetyl-[acyl-carrier protein] + Malonyl-[acyl-carrier protein] <=> Acetoacetyl-[acp] + CO2 + Acyl-carrier protein (R04355, EC 2.3.1.179). Catalysed by 3-oxoacyl-[acyl-carrier-protein] synthase II: fabF (EHF36_13765).
2. Acetoacetyl-[acp] <=> (3R)-3-Hydroxybutanoyl-[acyl-carrier protein]. (3R)-3-Hydroxybutanoyl-[acyl-carrier protein] + NADP+ <=> Acetoacetyl-[acp] + NADPH + H+ (R04533, EC 1.1.1.100). Catalysed by 3-oxoacyl-[acyl-carrier protein] reductase: EHF36_00110, fabG (EHF36_13775), EHF36_12740, EHF36_11385.
3. (3R)-3-Hydroxybutanoyl-[acyl-carrier protein] <=> But-2-enoyl-[acyl-carrier protein]. (3R)-3-Hydroxybutanoyl-[acyl-carrier protein] <=> But-2-enoyl-[acyl-carrier protein] + H2O (R04428, EC 4.2.1.59). Catalysed by 3-hydroxyacyl-[acyl-carrier-protein] dehydratase: fabZ (EHF36_08620).
4. But-2-enoyl-[acyl-carrier protein] <=> Butyryl-[acp]. Butyryl-[acp] + NAD+ <=> But-2-enoyl-[acyl-carrier protein] + NADH + H+ (R04429, EC 1.3.1.9). Catalysed by enoyl-[acyl-carrier protein] reductase I: fabI (EHF36_09920), fabI (EHF36_15475). Alternatively: Butyryl-[acp] + NADP+ <=> But-2-enoyl-[acyl-carrier protein] + NADPH + H+ (R04430, EC 1.3.1.10). Catalysed by enoyl-[acyl-carrier protein] reductase I: fabI.
5. Butyryl-[acp] + Malonyl-[acyl-carrier protein] => 3-Oxohexanoyl-[acp]. Butyryl-[acp] + Malonyl-[acyl-carrier protein] <=> 3-Oxohexanoyl-[acp] + CO2 + Acyl-carrier protein (R04952, EC 2.3.1.179). Catalysed by 3-oxoacyl-[acyl-carrier-protein] synthase II: fabF.
6. 3-Oxohexanoyl-[acp] <=> (3R)-3-Hydroxyhexanoyl-[acyl-carrier protein]. (3R)-3-Hydroxyhexanoyl-[acyl-carrier protein] + NADP+ <=> 3-Oxohexanoyl-[acp] + NADPH + H+ (R04953, EC 1.1.1.100). Catalysed by 3-oxoacyl-[acyl-carrier protein] reductase: EHF36_00110, fabG, EHF36_12740, EHF36_11385.
7. (3R)-3-Hydroxyhexanoyl-[acyl-carrier protein] <=> trans-Hex-2-enoyl-[acp]. (3R)-3-Hydroxyhexanoyl-[acyl-carrier protein] <=> trans-Hex-2-enoyl-[acp] + H2O (R04954, EC 4.2.1.59). Catalysed by 3-hydroxyacyl-[acyl-carrier-protein] dehydratase: fabZ.
8. trans-Hex-2-enoyl-[acp] <=> Hexanoyl-[acp]. Hexanoyl-[acp] + NAD+ <=> trans-Hex-2-enoyl-[acp] + NADH + H+ (R04955, EC 1.3.1.9). Catalysed by enoyl-[acyl-carrier protein] reductase I: fabI. Alternatively: Hexanoyl-[acp] + NADP+ <=> trans-Hex-2-enoyl-[acp] + NADPH + H+ (R04956, EC 1.3.1.10). Catalysed by enoyl-[acyl-carrier protein] reductase I: fabI.
9. Hexanoyl-[acp] + Malonyl-[acyl-carrier protein] => 3-Oxooctanoyl-[acp]. Hexanoyl-[acp] + Malonyl-[acyl-carrier protein] <=> 3-Oxooctanoyl-[acp] + CO2 + Acyl-carrier protein (R04957, EC 2.3.1.179). Catalysed by 3-oxoacyl-[acyl-carrier-protein] synthase II: fabF.
10. 3-Oxooctanoyl-[acp] <=> (3R)-3-Hydroxyoctanoyl-[acyl-carrier protein]. (3R)-3-Hydroxyoctanoyl-[acyl-carrier protein] + NADP+ <=> 3-Oxooctanoyl-[acp] + NADPH + H+ (R04536, EC 1.1.1.100). Catalysed by 3-oxoacyl-[acyl-carrier protein] reductase: EHF36_00110, fabG, EHF36_12740, EHF36_11385.
11. (3R)-3-Hydroxyoctanoyl-[acyl-carrier protein] <=> trans-Oct-2-enoyl-[acp]. (3R)-3-Hydroxyoctanoyl-[acyl-carrier protein] <=> trans-Oct-2-enoyl-[acp] + H2O (R04537, EC 4.2.1.59). Catalysed by 3-hydroxyacyl-[acyl-carrier-protein] dehydratase: fabZ.
12. trans-Oct-2-enoyl-[acp] <=> Octanoyl-[acp]. Octanoyl-[acp] + NAD+ <=> trans-Oct-2-enoyl-[acp] + NADH + H+ (R04958, EC 1.3.1.9). Catalysed by enoyl-[acyl-carrier protein] reductase I: fabI. Alternatively: Octanoyl-[acp] + NADP+ <=> trans-Oct-2-enoyl-[acp] + NADPH + H+ (R04959, EC 1.3.1.10). Catalysed by enoyl-[acyl-carrier protein] reductase I: fabI.
13. Octanoyl-[acp] + Malonyl-[acyl-carrier protein] => 3-Oxodecanoyl-[acp]. Octanoyl-[acp] + Malonyl-[acyl-carrier protein] <=> 3-Oxodecanoyl-[acp] + CO2 + Acyl-carrier protein (R04960, EC 2.3.1.179). Catalysed by 3-oxoacyl-[acyl-carrier-protein] synthase II: fabF.
14. 3-Oxodecanoyl-[acp] <=> (3R)-3-Hydroxydecanoyl-[acyl-carrier protein]. (3R)-3-Hydroxydecanoyl-[acyl-carrier protein] + NADP+ <=> 3-Oxodecanoyl-[acp] + NADPH (R04534, EC 1.1.1.100). Catalysed by 3-oxoacyl-[acyl-carrier protein] reductase: EHF36_00110, fabG, EHF36_12740, EHF36_11385.
15. (3R)-3-Hydroxydecanoyl-[acyl-carrier protein] <=> trans-Dec-2-enoyl-[acp]. (3R)-3-Hydroxydecanoyl-[acyl-carrier protein] <=> trans-Dec-2-enoyl-[acp] + H2O (R04535, EC 4.2.1.59). Catalysed by 3-hydroxyacyl-[acyl-carrier-protein] dehydratase: fabZ.
16. trans-Dec-2-enoyl-[acp] <=> Decanoyl-[acp]. Decanoyl-[acp] + NAD+ <=> trans-Dec-2-enoyl-[acp] + NADH + H+ (R04961, EC 1.3.1.9). Catalysed by enoyl-[acyl-carrier protein] reductase I: fabI. Alternatively: Decanoyl-[acp] + NADP+ <=> trans-Dec-2-enoyl-[acp] + NADPH + H+ (R04962, EC 1.3.1.10). Catalysed by enoyl-[acyl-carrier protein] reductase I: fabI.
17. Decanoyl-[acp] + Malonyl-[acyl-carrier protein] => 3-Oxododecanoyl-[acp]. Decanoyl-[acp] + Malonyl-[acyl-carrier protein] <=> 3-Oxododecanoyl-[acp] + CO2 + Acyl-carrier protein (R04963, EC 2.3.1.179). Catalysed by 3-oxoacyl-[acyl-carrier-protein] synthase II: fabF.
18. 3-Oxododecanoyl-[acp] <=> (3R)-3-Hydroxydodecanoyl-[acyl-carrier protein]. (3R)-3-Hydroxydodecanoyl-[acyl-carrier protein] + NADP+ <=> 3-Oxododecanoyl-[acp] + NADPH + H+ (R04964, EC 1.1.1.100). Catalysed by 3-oxoacyl-[acyl-carrier protein] reductase: EHF36_00110, fabG, EHF36_12740, EHF36_11385.
19. (3R)-3-Hydroxydodecanoyl-[acyl-carrier protein] <=> trans-Dodec-2-enoyl-[acp]. (3R)-3-Hydroxydodecanoyl-[acyl-carrier protein] <=> trans-Dodec-2-enoyl-[acp] + H2O (R04965, EC 4.2.1.59). Catalysed by 3-hydroxyacyl-[acyl-carrier-protein] dehydratase: fabZ.
20. trans-Dodec-2-enoyl-[acp] <=> Dodecanoyl-[acyl-carrier protein]. Dodecanoyl-[acyl-carrier protein] + NAD+ <=> trans-Dodec-2-enoyl-[acp] + NADH + H+ (R04724, EC 1.3.1.9). Catalysed by enoyl-[acyl-carrier protein] reductase I: fabI. Alternatively: Dodecanoyl-[acyl-carrier protein] + NADP+ <=> trans-Dodec-2-enoyl-[acp] + NADPH + H+ (R04725, EC 1.3.1.10). Catalysed by enoyl-[acyl-carrier protein] reductase I: fabI.
21. Dodecanoyl-[acyl-carrier protein] + Malonyl-[acyl-carrier protein] => 3-Oxotetradecanoyl-[acp]. Dodecanoyl-[acyl-carrier protein] + Malonyl-[acyl-carrier protein] <=> 3-Oxotetradecanoyl-[acp] + CO2 + Acyl-carrier protein (R04726, EC 2.3.1.179). Catalysed by 3-oxoacyl-[acyl-carrier-protein] synthase II: fabF.
22. 3-Oxotetradecanoyl-[acp] <=> (3R)-3-Hydroxytetradecanoyl-[acyl-carrier protein]. (3R)-3-Hydroxytetradecanoyl-[acyl-carrier protein] + NADP+ <=> 3-Oxotetradecanoyl-[acp] + NADPH + H+ (R04566, EC 1.1.1.100). Catalysed by 3-oxoacyl-[acyl-carrier protein] reductase: EHF36_00110, fabG, EHF36_12740, EHF36_11385.
23. (3R)-3-Hydroxytetradecanoyl-[acyl-carrier protein] <=> trans-Tetradec-2-enoyl-[acp]. (3R)-3-Hydroxytetradecanoyl-[acyl-carrier protein] <=> trans-Tetradec-2-enoyl-[acp] + H2O (R04568, EC 4.2.1.59). Catalysed by 3-hydroxyacyl-[acyl-carrier-protein] dehydratase: fabZ.
24. trans-Tetradec-2-enoyl-[acp] <=> Tetradecanoyl-[acp]. Tetradecanoyl-[acp] + NAD+ <=> trans-Tetradec-2-enoyl-[acp] + NADH + H+ (R04966, EC 1.3.1.9). Catalysed by enoyl-[acyl-carrier protein] reductase I: fabI. Alternatively: Tetradecanoyl-[acp] + NADP+ <=> trans-Tetradec-2-enoyl-[acp] + NADPH + H+ (R04967, EC 1.3.1.10). Catalysed by enoyl-[acyl-carrier protein] reductase I: fabI.
25. Tetradecanoyl-[acp] + Malonyl-[acyl-carrier protein] => 3-Oxohexadecanoyl-[acp]. Tetradecanoyl-[acp] + Malonyl-[acyl-carrier protein] <=> 3-Oxohexadecanoyl-[acp] + CO2 + Acyl-carrier protein (R04968, EC 2.3.1.179). Catalysed by 3-oxoacyl-[acyl-carrier-protein] synthase II: fabF.
26. 3-Oxohexadecanoyl-[acp] <=> (3R)-3-Hydroxypalmitoyl-[acyl-carrier protein]. (3R)-3-Hydroxypalmitoyl-[acyl-carrier protein] + NADP+ <=> 3-Oxohexadecanoyl-[acp] + NADPH + H+ (R04543, EC 1.1.1.100). Catalysed by 3-oxoacyl-[acyl-carrier protein] reductase: EHF36_00110, fabG, EHF36_12740, EHF36_11385.
27. (3R)-3-Hydroxypalmitoyl-[acyl-carrier protein] <=> trans-Hexadec-2-enoyl-[acp]. (3R)-3-Hydroxypalmitoyl-[acyl-carrier protein] <=> trans-Hexadec-2-enoyl-[acp] + H2O (R04544, EC 4.2.1.59). Catalysed by 3-hydroxyacyl-[acyl-carrier-protein] dehydratase: fabZ.
28. trans-Hexadec-2-enoyl-[acp] <=> Hexadecanoyl-[acp]. Hexadecanoyl-[acp] + NAD+ <=> trans-Hexadec-2-enoyl-[acp] + NADH + H+ (R04969, EC 1.3.1.9). Catalysed by enoyl-[acyl-carrier protein] reductase I: fabI. Alternatively: Hexadecanoyl-[acp] + NADP+ <=> trans-Hexadec-2-enoyl-[acp] + NADPH + H+ (R04970, EC 1.3.1.10). Catalysed by enoyl-[acyl-carrier protein] reductase I: fabI.

## Fatty acid biosynthesis, initiation (module M00082, complete in this genome)
1. Acetyl-CoA <=> Malonyl-CoA. ATP + Acetyl-CoA + HCO3- <=> ADP + Orthophosphate + Malonyl-CoA (R00742, EC 6.4.1.2). Catalysed by acetyl-CoA carboxylase, biotin carboxylase subunit: accC (EHF36_00950); acetyl-CoA carboxylase carboxyl transferase subunit alpha: EHF36_12045; acetyl-CoA carboxylase carboxyl transferase subunit beta: EHF36_13885; acetyl-CoA carboxylase biotin carboxyl carrier protein: EHF36_00945; acetyl-CoA/propionyl-CoA/long-chain acyl-CoA carboxylase, biotin carboxylase, biotin carboxyl carrier protein: EHF36_05175.
2. Malonyl-CoA => Malonyl-[acyl-carrier protein]. Malonyl-CoA + Acyl-carrier protein <=> CoA + Malonyl-[acyl-carrier protein] (R01626, EC 2.3.1.39). Catalysed by [acyl-carrier-protein] S-malonyltransferase: fabD (EHF36_13780).
3. From the substrate of step 1: Acetyl-CoA => Acetyl-[acyl-carrier protein]. Reaction R01624. No gene is listed for this step.
4. Acetyl-[acyl-carrier protein] + Malonyl-[acyl-carrier protein] => Acetoacetyl-[acp]. Reaction R04355 (fabF), as in step 1 of module M00083.
  Alternative to steps 3-4: Acetyl-CoA + Malonyl-[acyl-carrier protein] => Acetoacetyl-[acp]. Acetyl-CoA + Malonyl-[acyl-carrier protein] <=> Acetoacetyl-[acp] + CoA + CO2 (R10707, EC 2.3.1.180). Catalysed by 3-oxoacyl-[acyl-carrier-protein] synthase III: EHF36_05140, EHF36_13785.

## Further reactions
  Hexadecanoic acid => Palmitoyl-CoA. ATP + Hexadecanoic acid + CoA <=> AMP + Palmitoyl-CoA + Diphosphate (R01280, EC 6.2.1.3). Catalysed by long-chain-fatty-acid---CoA ligase: EHF36_02310.
  Acyl-[acyl-carrier protein] + Malonyl-[acyl-carrier protein] => 3-Oxoacyl-[acyl-carrier protein]. Acyl-[acyl-carrier protein] + Malonyl-[acyl-carrier protein] <=> 3-Oxoacyl-[acyl-carrier protein] + CO2 + Acyl-carrier protein (R02768, EC 2.3.1.179). Catalysed by 3-oxoacyl-[acyl-carrier-protein] synthase II: fabF.
  3-Oxoacyl-[acyl-carrier protein] <=> (3R)-3-Hydroxyacyl-[acyl-carrier protein]. (3R)-3-Hydroxyacyl-[acyl-carrier protein] + NADP+ <=> 3-Oxoacyl-[acyl-carrier protein] + NADPH + H+ (R02767, EC 1.1.1.100). Catalysed by 3-oxoacyl-[acyl-carrier protein] reductase: EHF36_00110, fabG, EHF36_12740, EHF36_11385.
  (3R)-3-Hydroxyacyl-[acyl-carrier protein] <=> trans-2,3-Dehydroacyl-[acyl-carrier protein]. (3R)-3-Hydroxyacyl-[acyl-carrier protein] <=> trans-2,3-Dehydroacyl-[acyl-carrier protein] + H2O (R10208, EC 4.2.1.59). Catalysed by 3-hydroxyacyl-[acyl-carrier-protein] dehydratase: fabZ.
  trans-2,3-Dehydroacyl-[acyl-carrier protein] <=> Acyl-[acyl-carrier protein]. Acyl-[acyl-carrier protein] + NAD+ <=> trans-2,3-Dehydroacyl-[acyl-carrier protein] + NADH + H+ (R01403, EC 1.3.1.9). Catalysed by enoyl-[acyl-carrier protein] reductase I: fabI.
  trans-2,3-Dehydroacyl-[acyl-carrier protein] <=> Acyl-[acyl-carrier protein]. Acyl-[acyl-carrier protein] + NADP+ <=> trans-2,3-Dehydroacyl-[acyl-carrier protein] + NADPH + H+ (R01404, EC 1.3.1.10). Catalysed by enoyl-[acyl-carrier protein] reductase I: fabI.
  Hexadecanoyl-[acp] + Malonyl-[acyl-carrier protein] => 3-Oxostearoyl-[acp]. Hexadecanoyl-[acp] + Malonyl-[acyl-carrier protein] <=> 3-Oxostearoyl-[acp] + Acyl-carrier protein + CO2 (R07762, EC 2.3.1.179). Catalysed by 3-oxoacyl-[acyl-carrier-protein] synthase II: fabF.
  3-Oxostearoyl-[acp] <=> (3R)-3-Hydroxyoctadecanoyl-[acyl-carrier protein]. 3-Oxostearoyl-[acp] + NADPH + H+ <=> (3R)-3-Hydroxyoctadecanoyl-[acyl-carrier protein] + NADP+ (R07763, EC 1.1.1.100). Catalysed by 3-oxoacyl-[acyl-carrier protein] reductase: EHF36_00110, fabG, EHF36_12740, EHF36_11385.
  (3R)-3-Hydroxyoctadecanoyl-[acyl-carrier protein] <=> (2E)-Octadecenoyl-[acp]. (3R)-3-Hydroxyoctadecanoyl-[acyl-carrier protein] <=> (2E)-Octadecenoyl-[acp] + H2O (R07764, EC 2.3.1.-, 4.2.1.-). Catalysed by 3-hydroxyacyl-[acyl-carrier-protein] dehydratase: fabZ.
  (2E)-Octadecenoyl-[acp] <=> Octadecanoyl-[acyl-carrier protein]. (2E)-Octadecenoyl-[acp] + NADH + H+ <=> Octadecanoyl-[acyl-carrier protein] + NAD+ (R07765, EC 1.3.1.9). Catalysed by enoyl-[acyl-carrier protein] reductase I: fabI.
  Long-chain fatty acid => Long-chain acyl-CoA. ATP + Long-chain fatty acid + CoA <=> AMP + Diphosphate + Long-chain acyl-CoA (R00390, EC 6.2.1.3). Catalysed by long-chain-fatty-acid---CoA ligase: EHF36_02310.

## Other genes on the map
  EHF36_13770: acyl carrier protein [K02078]

## Modules complete in this genome
  beta-Oxidation, acyl-CoA synthesis (M00086)
  Fatty acid biosynthesis, initiation (M00082)
  Fatty acid biosynthesis, elongation (M00083)
